Organism: Mesobacillus subterraneus. Proteins placed by automatic annotation (unreviewed entries).

Sub-pathway: XMP from IMP
Step 1 of 1: IMP dehydrogenase (EC 1.1.1.205). Genes: guaB (UB32_06075, A0A0D6ZC77)
  IMP + NAD(+) + H2O = XMP + NADH + H(+) [RHEA:11708]

Pathway: XMP biosynthesis via de novo pathway (purine metabolism) in Mesobacillus subterraneus.
